ATP5F1B
Organism: Sus scrofa

Ligands in cell-cell communication lists:
- TOR2A: listed by ConnectomeDB2025; inferred from the human pair; PMID 30552345